Organism: Granulicella sibirica. Proteins placed by automatic annotation (unreviewed entries).

Sub-pathway: ADP-L-glycero-beta-D-manno-heptose from D-glycero-beta-D-manno-heptose 7-phosphate
Step 3 of 4: D-glycero-beta-D-manno-heptose 1-phosphate adenylyltransferase (EC 2.7.7.70); D-glycero-beta-D-manno-heptose-7-phosphate kinase (EC 2.7.1.167). Genes: hldE (GRAN_0066, A0A4Q0T569), hldE (GRAN_1652, A0A4Q0T5T3)
  D-glycero-beta-D-manno-heptose 1-phosphate + ATP + H(+) = ADP-D-glycero-beta-D-manno-heptose + diphosphate [RHEA:27465]
  D-glycero-beta-D-manno-heptose 7-phosphate + ATP = D-glycero-beta-D-manno-heptose 1,7-bisphosphate + ADP + H(+) [RHEA:27473]
Step 4 of 4: ADP-glyceromanno-heptose 6-epimerase (EC 5.1.3.20). Genes: hldD (GRAN_0065, A0A4Q0SZP0)
  ADP-D-glycero-beta-D-manno-heptose = ADP-L-glycero-beta-D-manno-heptose [RHEA:17577]

Pathway: ADP-L-glycero-beta-D-manno-heptose biosynthesis (nucleotide-sugar biosynthesis) in Granulicella sibirica.
